L-histidine biosynthesis in Rudanella paleaurantiibacter

Class: Amino-acid biosynthesis. Proteins placed by automatic annotation (unreviewed entries).

Sub-pathway: L-histidine from 5-phospho-alpha-D-ribose 1-diphosphate
Step 1 of 9: ATP phosphoribosyltransferase (EC 2.4.2.17). Genes: hisG (F5984_04570, A0A7J5U6J1)
  1-(5-phospho-beta-D-ribosyl)-ATP + diphosphate = 5-phospho-alpha-D-ribose 1-diphosphate + ATP [RHEA:18473]
Step 3 of 9: phosphoribosyl-AMP cyclohydrolase (EC 3.5.4.19); phosphoribosyl-ATP diphosphatase (EC 3.6.1.31). Genes: hisI (F5984_07845, A0A7J5U4X3)
  1-(5-phospho-beta-D-ribosyl)-5'-AMP + H2O = 1-(5-phospho-beta-D-ribosyl)-5-[(5-phospho-beta-D-ribosylamino)methylideneamino]imidazole-4-carboxamide [RHEA:20049]
  1-(5-phospho-beta-D-ribosyl)-ATP + H2O = 1-(5-phospho-beta-D-ribosyl)-5'-AMP + diphosphate + H(+) [RHEA:22828]
Step 4 of 9: 1-(5-phosphoribosyl)-5-[(5-phosphoribosylamino)methylideneamino]imidazole-4-carboxamide isomerase (EC 5.3.1.16). Genes: hisA (F5984_07825, A0A7J5U342)
  1-(5-phospho-beta-D-ribosyl)-5-[(5-phospho-beta-D-ribosylamino)methylideneamino]imidazole-4-carboxamide = 5-[(5-phospho-1-deoxy-D-ribulos-1-ylimino)methylamino]-1-(5-phospho-beta-D-ribosyl)imidazole-4-carboxamide [RHEA:15469]
Step 5 of 9: imidazole glycerol-phosphate synthase (EC 4.3.2.10). Genes: hisF (F5984_07840, A0A7J5U2T4)
  5-[(5-phospho-1-deoxy-D-ribulos-1-ylimino)methylamino]-1-(5-phospho-beta-D-ribosyl)imidazole-4-carboxamide + L-glutamine = D-erythro-1-(imidazol-4-yl)glycerol 3-phosphate + 5-amino-1-(5-phospho-beta-D-ribosyl)imidazole-4-carboxamide + L-glutamate + H(+) [RHEA:24793]
Step 5 of 9: imidazole glycerol-phosphate synthase (EC 4.3.2.10); glutaminase (EC 3.5.1.2). Genes: hisH (F5984_07820, A0A7J5U336)
  5-[(5-phospho-1-deoxy-D-ribulos-1-ylimino)methylamino]-1-(5-phospho-beta-D-ribosyl)imidazole-4-carboxamide + L-glutamine = D-erythro-1-(imidazol-4-yl)glycerol 3-phosphate + 5-amino-1-(5-phospho-beta-D-ribosyl)imidazole-4-carboxamide + L-glutamate + H(+) [RHEA:24793]
  L-glutamine + H2O = L-glutamate + NH4(+) [RHEA:15889]
Step 6 of 9: imidazoleglycerol-phosphate dehydratase (EC 4.2.1.19); histidinol-phosphatase (EC 3.1.3.15). Genes: hisB (F5984_18710, A0A7J5TVT3)
  D-erythro-1-(imidazol-4-yl)glycerol 3-phosphate = 3-(imidazol-4-yl)-2-oxopropyl phosphate + H2O [RHEA:11040]
  L-histidinol phosphate + H2O = L-histidinol + phosphate [RHEA:14465]
Step 7 of 9: histidinol-phosphate transaminase (EC 2.6.1.9). Genes: hisC (F5984_04480, A0A7J5U5R9)
  L-histidinol phosphate + 2-oxoglutarate = 3-(imidazol-4-yl)-2-oxopropyl phosphate + L-glutamate [RHEA:23744]
Step 9 of 9: histidinol dehydrogenase (EC 1.1.1.23). Genes: hisD (F5984_04565, A0A7J5U601)
  L-histidinol + 2 NAD(+) + H2O = L-histidine + 2 NADH + 3 H(+) [RHEA:20641]
